One subsystem of EMBL GEMs Pseudoclavibacter soli DSM 23366, a genome-scale metabolic model of Pseudoclavibacter soli DSM 23366: 12 reactions and 22 genes.
The model file names no subsystems; reactions are grouped by the subsystem or pathway that their identifiers have in BiGG, VMH, KEGG or MetaCyc, so a group may be only a fragment of its pathway.

1. Cytochrome oxidase bd (ubiquinol-8: 2 protons)
   2 H+ [cytosol] + 0.5 O2 [cytosol] + Ubiquinol-8 [cytosol] → H2O [cytosol] + Ubiquinone-8 [cytosol] + 2 H+ [extracellular space]
   Genes: WP_028244919.1 and WP_028244920.1 and WP_028244921.1 and WP_051224380.1

2. D-lactate dehydrogenase
   D-Lactate + Ubiquinone-8 → Pyruvate + Ubiquinol-8  (cytosol)
   Genes: WP_028245171.1

3. Pyruvate oxidase
   H2O + Pyruvate + Ubiquinone-8 → Acetate + CO2 + Ubiquinol-8  (cytosol)
   Genes: WP_028245078.1

4. L-Lactate dehydrogenase (ubiquinone), EC 1.1.2.3
   L-Lactate + Ubiquinone-8 → Pyruvate + Ubiquinol-8  (cytosol)
   Genes: WP_028244932.1 and WP_028244933.1 and WP_084626962.1

5. L-Lactate dehydrogenase (menaquinone), EC 1.1.2.3
   L-Lactate + Menaquinone 8 → Menaquinol 8 + Pyruvate  (cytosol)
   Genes: WP_028244932.1 and WP_028244933.1 and WP_084626962.1

6. NADH dehydrogenase (menaquinone-8 & 0 protons)
   H+ + Menaquinone 8 + NADH → Menaquinol 8 + NAD+  (cytosol)
   Genes: WP_028244880.1

7. NADH dehydrogenase (ubiquinone-8 )
   H+ + NADH + Ubiquinone-8 → NAD+ + Ubiquinol-8  (cytosol)
   Genes: WP_028244880.1

8. NADH dehydrogenase (demethylmenaquinone-8 & 0 protons)
   2-Demethylmenaquinone 8 + H+ + NADH → 2-Demethylmenaquinol 8 + NAD+  (cytosol)
   Genes: WP_028244880.1

9. NADPH Quinone Reductase (Ubiquinone-8)
   H+ + NADPH + Ubiquinone-8 → NADP+ + Ubiquinol-8  (cytosol)
   Genes: WP_051224441.1

10. Thioredoxin reductase (NADPH), EC 1.8.1.9
   H+ + NADPH + Oxidized thioredoxin → NADP+ + Reduced thioredoxin  (cytosol)
   Genes: WP_028244531.1 or WP_028245104.1 or WP_028245216.1 or WP_036961929.1

11. CYO1a
   2 H+ [cytosol] + 2 Ferricytochrome c [cytosol] + Ubiquinol [cytosol] → 2 H+ [extracellular space] + 2 Ferrocytochrome c C42H53FeN8O6S2 [cytosol] + Ubiquinone [cytosol]
   Genes: WP_036960152.1 and WP_051223931.1 and WP_084626935.1

12. CYO1b
   0.5 O2 + 2 Ferrocytochrome c C42H53FeN8O6S2 → H2O + 2 Ferricytochrome c  (cytosol)
   Genes: WP_028244507.1 and WP_036960155.1 and WP_051223987.1 and WP_051223989.1

Genes: WP_036960152.1, WP_051223931.1, WP_084626935.1, WP_028244507.1, WP_036960155.1, WP_051223987.1, WP_051223989.1, WP_028244919.1, WP_028244920.1, WP_028244921.1, WP_051224380.1, WP_028245171.1, WP_028244932.1, WP_028244933.1, WP_084626962.1, WP_028244880.1, WP_051224441.1, WP_028245078.1, WP_028244531.1, WP_028245104.1, WP_028245216.1, WP_036961929.1

Subsystem: Oxidative Phosphorylation